L-kynurenine degradation in Martinezella paranaensis

Class: Amino-acid degradation. Proteins placed by automatic annotation (unreviewed entries).

Sub-pathway: L-alanine and anthranilate from L-kynurenine
Step 1 of 1: kynureninase (EC 3.7.1.3). Genes: kynU (GGD50_002965, A0A7W9D1M0)
  3-hydroxy-L-kynurenine + H2O = 3-hydroxyanthranilate + L-alanine + H(+) [RHEA:25143]
  L-kynurenine + H2O = anthranilate + L-alanine + H(+) [RHEA:16813]
